One subsystem of EMBL GEMs Pseudorhodobacter psychrotolerans PAMC 27389, a genome-scale metabolic model of Pseudorhodobacter psychrotolerans PAMC 27389: 6 reactions and 8 genes.
The model file names no subsystems; reactions are grouped by the subsystem or pathway that their identifiers have in BiGG, VMH, KEGG or MetaCyc, so a group may be only a fragment of its pathway.

- Isocitrate → Glyoxylate + Succinate in the cytosol. Isocitrate lyase (EC 4.1.3.1), encoded by WP_054008395.1.
- Acetyl-CoA + Glyoxylate + H2O → CoA + H+ + L-Malate in the cytosol. Malate synthase (EC 2.3.3.9), encoded by WP_054007938.1.
- L-Malate + NADP+ → CO2 + NADPH + Pyruvate in the cytosol. Malic enzyme (NADP) (EC 1.1.1.40), encoded by WP_054006733.1 or WP_054006887.1.
- H2O + Diphosphate → H+ + 2 Phosphate in the cytosol. Inorganic diphosphatase (EC 3.6.1.1), encoded by WP_054004898.1 or WP_054006992.1 or WP_054007675.1.
- H2O + Inorganic triphosphate → H+ + Phosphate + Diphosphate in the cytosol. Inorganic triphosphatase (EC 3.6.1.25), encoded by WP_054004898.1 or WP_054007675.1.
- ATP + Oxaloacetate → ADP + CO2 + Phosphoenolpyruvate in the cytosol. Phosphoenolpyruvate carboxykinase (EC 4.1.1.49), encoded by WP_054008126.1.

Genes: WP_054008395.1, WP_054007938.1, WP_054006733.1, WP_054006887.1, WP_054004898.1, WP_054006992.1, WP_054007675.1, WP_054008126.1

Subsystem: Anaplerotic Reactions